RANBP17: predicted functional interactions
Reactome functional interaction network. Organism: Homo sapiens.

- RANBP17 has a predicted functional interaction (classifier score) with KPNA7 (0.89), XPO6 (0.92), XPO7 (0.95).